Organism: Quercus lobata
Source: MapMan bin assignment (PLAZA 5.0)

Genes assigned to this bin (1):
- LOC115975737 (50S ribosomal protein L22, chloroplastic-like)

MapMan bin: Protein biosynthesis > organelle machinery > plastidial ribosome > large ribosomal subunit proteome > component psRPL22
Identifier: 17.7.2.1.20
Parent bin: Protein biosynthesis > organelle machinery > plastidial ribosome > large ribosomal subunit proteome
